Tetrahydrofolate biosynthesis in Hyaloscypha variabilis F

Class: Cofactor biosynthesis. Proteins placed by automatic annotation (unreviewed entries).

Sub-pathway: 4-aminobenzoate from chorismate
Step 1 of 2: aminodeoxychorismate synthase (EC 2.6.1.85). Genes: L207DRAFT_484374 (A0A2J6RXH1)
  chorismate + L-glutamine = 4-amino-4-deoxychorismate + L-glutamate [RHEA:11672]

Sub-pathway: 7,8-dihydrofolate from 2-amino-4-hydroxy-6-hydroxymethyl-7,8-dihydropteridine diphosphate and 4-aminobenzoate
Step 1 of 2: dihydropteroate synthase (EC 2.5.1.15); 2-amino-4-hydroxy-6-hydroxymethyldihydropteridine diphosphokinase (EC 2.7.6.3); dihydroneopterin aldolase (EC 4.1.2.25). Genes: L207DRAFT_506236 (A0A2J6S8Y7)
  (7,8-dihydropterin-6-yl)methyl diphosphate + 4-aminobenzoate = 7,8-dihydropteroate + diphosphate [RHEA:19949]
  6-hydroxymethyl-7,8-dihydropterin + ATP = (7,8-dihydropterin-6-yl)methyl diphosphate + AMP + H(+) [RHEA:11412]
  7,8-dihydroneopterin = 6-hydroxymethyl-7,8-dihydropterin + glycolaldehyde [RHEA:10540]

Not placed at a step:
Other members. Genes: L207DRAFT_426860 (A0A2J6RQI0)
